Organism: Ovis aries

Receptors in cell-cell communication lists:
AGTR1 (Type-1 angiotensin II receptor): listed by ConnectomeDB2025; inferred from the human pair; PMID 10193788, 12006574, 15930094, 17138938, 21464395, 2775266, 10993080, 37540598
AGTR2 (Type-2 angiotensin II receptor): listed by ConnectomeDB2025; inferred from the human pair; PMID 17138938, 21464395, 2775266, 37540598, 8185599
LRP2: listed by ConnectomeDB2025; inferred from the human pair; PMID 15467006
MAS1: listed by ConnectomeDB2025; inferred from the human pair; PMID 12829792

Ligand: AGT
Protein name: Angiotensinogen